Organism: Pantherophis guttatus. Proteins placed by automatic annotation (unreviewed entries).

Member: tRNA 4-demethylwyosine synthase (AdoMet-dependent) (EC 4.1.3.44). Genes: LOC117667548 (A0A6P9BYI9)
  N(1)-methylguanosine(37) in tRNA(Phe) + pyruvate + S-adenosyl-L-methionine = 4-demethylwyosine(37) in tRNA(Phe) + 5'-deoxyadenosine + L-methionine + CO2 + H2O [RHEA:36347]
Member: tRNA(Phe) 7-[(3-amino-3-carboxypropyl)-4-demethylwyosine(37)-N(4)]-methyltransferase (EC 2.1.1.282). Genes: TYW3 (A0A6P9DAU1)
  4-demethyl-7-[(3S)-3-amino-3-carboxypropyl]wyosine(37) in tRNA(Phe) + S-adenosyl-L-methionine = 7-[(3S)-3-amino-3-carboxypropyl]wyosine(37) in tRNA(Phe) + S-adenosyl-L-homocysteine + H(+) [RHEA:36635]
Member: tRNA(Phe) {7-[3-amino-3-(methoxycarbonyl)propyl]wyosine(37)-N}-methoxycarbonyltransferase (EC 2.3.1.231); tRNA(Phe) [7-(3-amino-3-carboxypropyl)wyosine(37)-O]-methyltransferase (EC 2.1.1.290). Genes: LCMT2 (A0A6P9CH99)
  7-[(3S)-(3-amino-3-methoxycarbonyl)propyl]wyosine(37) in tRNA(Phe) + S-adenosyl-L-methionine + CO2 = wybutosine(37) in tRNA(Phe) + S-adenosyl-L-homocysteine + 2 H(+) [RHEA:37119]
  7-[(3S)-3-amino-3-carboxypropyl]wyosine(37) in tRNA(Phe) + S-adenosyl-L-methionine = 7-[(3S)-(3-amino-3-methoxycarbonyl)propyl]wyosine(37) in tRNA(Phe) + S-adenosyl-L-homocysteine [RHEA:36903]

Pathway: wybutosine-tRNA(Phe) biosynthesis (trna modification) in Pantherophis guttatus.
